Organism: Sphingobium chlorophenolicum L-1. Proteins placed by automatic annotation (unreviewed entries).

Sub-pathway: (S)-tetrahydrodipicolinate from L-aspartate
Step 1 of 4: aspartate kinase (EC 2.7.2.4). Genes: Sphch_1613 (F6EZH1)
  L-aspartate + ATP = 4-phospho-L-aspartate + ADP [RHEA:23776]
Step 2 of 4: aspartate-semialdehyde dehydrogenase (EC 1.2.1.11). Genes: asd (Sphch_0740, F6EZF9)
  L-aspartate 4-semialdehyde + phosphate + NADP(+) = 4-phospho-L-aspartate + NADPH + H(+) [RHEA:24284]
Step 3 of 4: 4-hydroxy-tetrahydrodipicolinate synthase (EC 4.3.3.7). Genes: dapA (Sphch_1790, F6ET13)
  L-aspartate 4-semialdehyde + pyruvate = (2S,4S)-4-hydroxy-2,3,4,5-tetrahydrodipicolinate + H2O + H(+) [RHEA:34171]
Step 4 of 4: 4-hydroxy-tetrahydrodipicolinate reductase (EC 1.17.1.8). Genes: dapB (Sphch_1021, F6EU83)
  (S)-2,3,4,5-tetrahydrodipicolinate + NADP(+) + H2O = (2S,4S)-4-hydroxy-2,3,4,5-tetrahydrodipicolinate + NADPH + H(+) [RHEA:35331]
  (S)-2,3,4,5-tetrahydrodipicolinate + NAD(+) + H2O = (2S,4S)-4-hydroxy-2,3,4,5-tetrahydrodipicolinate + NADH + H(+) [RHEA:35323]

Sub-pathway: LL-2,6-diaminopimelate from (S)-tetrahydrodipicolinate (succinylase route)
Step 1 of 3: 2,3,4,5-tetrahydropyridine-2,6-dicarboxylate N-succinyltransferase (EC 2.3.1.117). Genes: dapD (Sphch_1971, F6EUW5)
  (S)-2,3,4,5-tetrahydrodipicolinate + succinyl-CoA + H2O = (S)-2-succinylamino-6-oxoheptanedioate + CoA [RHEA:17325]
Step 3 of 3: succinyl-diaminopimelate desuccinylase (EC 3.5.1.18). Genes: dapE (Sphch_0011, F6ESQ5)
  N-succinyl-(2S,6S)-2,6-diaminopimelate + H2O = (2S,6S)-2,6-diaminopimelate + succinate [RHEA:22608]

Sub-pathway: DL-2,6-diaminopimelate from LL-2,6-diaminopimelate
Step 1 of 1: diaminopimelate epimerase (EC 5.1.1.7). Genes: dapF (Sphch_1642, F6EZK0)
  (2S,6S)-2,6-diaminopimelate = meso-2,6-diaminopimelate [RHEA:15393]

Sub-pathway: L-lysine from DL-2,6-diaminopimelate
Step 1 of 1: diaminopimelate decarboxylase (EC 4.1.1.20). Genes: lysA (Sphch_1731, F6F0I1)
  meso-2,6-diaminopimelate + H(+) = L-lysine + CO2 [RHEA:15101]

Pathway: L-lysine biosynthesis via DAP pathway (amino-acid biosynthesis) in Sphingobium chlorophenolicum L-1.
